A KEGG organism pathway
Organism: Seriola lalandi dorsalis (Yellowtail amberjack) (Eukaryotes > Animals > Fishes > other Teleostei)
Derived from the reference map by orthology, which does not show that the pathway is active here.

[Interactions and regulation (reference wiring, genes placed by orthology)]
  tnfsf10/111651407 [TNFSF10] activates hdr/tnfrsfa.
  hdr/tnfrsfa activates fadd/111644206 [FADD].
  fadd/111644206 [FADD] activates casp8/casp10.
  casp8/casp10 activates casp6, casp3a/111667597 [CASP3] and casp7/111664455 [CASP7].
  casp6 inhibits lmna group (lmna, lmnb2, lmnb1, lmnl3, 111645579 [LMNA]) and actb2/actb1.
  casp7/111664455 [CASP7] inhibits parp1 group (parp1, parp2, parp3, parp4) and actb2/actb1.
  casp3a/111667597 [CASP3] inhibits sptan1, parp1 group, dffa and actb2/actb1.
  cd40lg/faslg activates fas.
  fas activates fadd/111644206 [FADD] and daxx.
  daxx activates map3k5/111661628 [MAP3K5].
  map3k5/111661628 [MAP3K5] activates mapk10 group (mapk10, mapk8a, mapk9, 111664771 [JNK]) by phosphorylation.
  mapk10 group inhibits bcl2l1/111649248 [BCL2L1] and bcl2b/111649666 [BCL2]/111666676 [BCL2] by phosphorylation.
  mapk10 group activates badb, jun/june and fosab/111653033 [FOS]/111663204 [FOS] by phosphorylation.
  badb inhibits bcl2b/111649666 [BCL2]/111666676 [BCL2].
  bcl2b/111649666 [BCL2]/111666676 [BCL2] inhibits baxa/111669314 [BAX].
  bcl2l1/111649248 [BCL2L1] inhibits baxa/111669314 [BAX].
  fosab/111653033 [FOS]/111663204 [FOS] induces expression of tp53, fas, cd40lg/faslg and bcl2l11.
  jun/june induces expression of tp53, fas, cd40lg/faslg and bcl2l11.
  cflar inhibits casp8/casp10.
  The complex of traf2a/traf2b/111666015 [TRAF2] + ern1/ern2 activates map3k5/111661628 [MAP3K5].
  eif2ak3 activates eif2s1b by phosphorylation.
  eif2s1b activates atf4b/atf4a.
  atf4b/atf4a induces expression of ddit3.
  ddit3 indirectly inhibits bcl2l1/111649248 [BCL2L1] and bcl2b/111649666 [BCL2]/111666676 [BCL2].
  Calcium cation activates capn1 group (capn1, 111668118 [CAPN1], 111647455 [CAPN1], 111669491 [CAPN1], 111651024 [CAPN1], 111649592 [CAPN2], 111669521 [CAPN2], 111669522 [CAPN2], 111658604 [CAPN2]).
  111657490 [GZMB] group (111657490 [GZMB], 111668761 [GZMB], 111657487 [GZMB], 111657488 [GZMB], 111657489 [GZMB]) inhibits tuba5 group (tuba5, 111656030 [TUBA], 111657708 [TUBA], 111644248 [TUBA], 111644250 [TUBA], 111669382 [TUBA], 111672406 [TUBA], 111672452 [TUBA], 111672454 [TUBA], 111671505 [TUBA], 111671506 [TUBA], 111671507 [TUBA], 111650100 [TUBA]), mcl1b, lmna group, parp1 group and dffa.
  111657490 [GZMB] group activates casp3a/111667597 [CASP3], casp7/111664455 [CASP7] and casp8/casp10.
  tnfa/tnfb activates tnfrsf1a/111666877 [TNFRSF1A].
  tnfrsf1a/111666877 [TNFRSF1A] activates the complex of fadd/111644206 [FADD] + tradd and the complex of traf2a/traf2b/111666015 [TRAF2] + ripk1l + tradd.
  The complex of fadd/111644206 [FADD] + tradd activates casp8/casp10.
  traf2a/traf2b/111666015 [TRAF2] activates dab2ipb/111646081 [DAB2IP] and map3k14a/map3k14b.
  dab2ipb/111646081 [DAB2IP] activates map3k5/111661628 [MAP3K5].
  map3k14a/map3k14b activates ikbkb group (ikbkb, ikbkg, 111655428 [IKBKA], 111658207 [IKBKA]) by phosphorylation.
  ikbkb group activates nfkbiab/111672507 [NFKBIA] by phosphorylation.
  nfkbiab/111672507 [NFKBIA] dissociates from nfkb1/rela.
  nfkb1/rela induces expression of ptpn13, cflar, birc2 group (birc2, xiap, birc5b, birc5a), gadd45b group (gadd45b, gadd45aa, gadd45ga, gadd45ab, gadd45gb.1, 111673084 [GADD45], 111669329 [GADD45]), traf2a/traf2b/111666015 [TRAF2] and bcl2l1/111649248 [BCL2L1].
  ctsbb group (ctsbb, ctsba, ctsc, ctsd, napsa, ctsf, ctsh, ctsk, cts12, ctsla, ctsl.1, ctso, ctss2.1, ctsz, 111659106 [CTSH], 111668430 [CTSK], 111644723 [CTSK], 111668412 [CTSK], 111659220 [CTSS], 111658373 [CTSZ], 111644680 [CTSZ]) inhibits bcl2l1/111649248 [BCL2L1], bcl2b/111649666 [BCL2]/111666676 [BCL2] and birc2 group.
  birc2 group inhibits casp9, casp3a/111667597 [CASP3] and casp7/111664455 [CASP7].
  casp9 inhibits parp1 group.
  casp9 activates casp6, casp3a/111667597 [CASP3] and casp7/111664455 [CASP7].
  mcl1b inhibits bcl2l11.
  bcl2l11 inhibits bcl2l1/111649248 [BCL2L1] and bcl2b/111649666 [BCL2]/111666676 [BCL2].
  bcl2l11 activates baxa/111669314 [BAX].
  111649156 [DIABLO]/111653623 [DIABLO]/111653625 [DIABLO] inhibits birc2 group.
  septin4a/111653415 [SEPT4] inhibits birc2 group.
  htra2 inhibits birc2 group.
  atm activates tp53 by phosphorylation.
  tp53 induces expression of baxa/111669314 [BAX], pidd1, apaf1, fas and hdr/tnfrsfa.
  111673298 [CYC]/111644601 [CYC]/111648908 [CYC] activates casp9.
  111673298 [CYC]/111644601 [CYC]/111648908 [CYC] binds apaf1.
  apaf1 activates casp9.
  ngfa/ngfb/111648761 [NGFB] activates ntrk1.
  ntrk1 indirectly activates pik3cd group (pik3cd, pik3cb, pik3r2, pik3r3b, pik3r1, 111661265 [PIK3CA_B_D], 111671654 [PIK3CA_B_D], 111673607 [PIK3CA_B_D], 111651451 [PIK3R1_2_3], 111670553 [PIK3R1_2_3], 111649932 [PIK3R1_2_3]) and hrasa/kras/111649083 [KRAS].
  hrasa/kras/111649083 [KRAS] activates raf1a.
  raf1a activates map2k1/map2k2b/map2k2a by phosphorylation.
  map2k1/map2k2b/map2k2a activates mapk3/mapk1 by phosphorylation.
  mapk3/mapk1 indirectly induces expression of bcl2b/111649666 [BCL2]/111666676 [BCL2].
  pik3cd group activates Phosphatidylinositol-3,4,5-trisphosphate.
  Phosphatidylinositol-3,4,5-trisphosphate activates pdpk1b.
  pdpk1b activates akt2 group (akt2, akt3b, akt1, akt3a, 111653974 [AKT]) by phosphorylation.
  akt2 group inhibits badb by phosphorylation.
  akt2 group activates ikbkb group by phosphorylation.
  csf2rb activates hrasa/kras/111649083 [KRAS].
  csf2rb indirectly activates pik3cd group.

[Genes]
  111651407: tumor necrosis factor ligand superfamily member 10-like [K04721]
  tnfsf10 (111665906): tumor necrosis factor ligand superfamily member 10 [K04721]
  hdr (111648042): tumor necrosis factor receptor superfamily member 10A/B [K04722]
  tnfrsfa (111666828): tumor necrosis factor receptor superfamily member 10A/B [K04722]
  cd40lg (111666336): tumor necrosis factor ligand superfamily member 6-like [K04389]
  faslg (111671959): tumor necrosis factor ligand superfamily member 6-like [K04389]
  fas (111670053): tumor necrosis factor receptor superfamily member 6 [K04390]
  111644206: FAS-associated death domain protein-like [K02373]
  fadd (111669290): FAS-associated death domain protein-like [K02373]
  tnfa (111645657): tumor necrosis factor superfamily, member 2 [K03156]
  tnfb (111655660): tumor necrosis factor superfamily, member 2 [K03156]
  tnfrsf1a (111669911): tumor necrosis factor receptor superfamily member 1A [K03158]
  111666877: tumor necrosis factor receptor superfamily member 1A [K03158]
  tradd (111646245): tumor necrosis factor receptor type 1-associated DEATH domain protein [K03171]
  cflar (111671504): CASP8 and FADD-like apoptosis regulator [K04724]
  casp8 (111666542): caspase-8 [K04398; EC 3.4.22.61]
  casp10 (111648895): caspase-8-like isoform X1 [K04398; EC 3.4.22.61]
  casp6 (111671191): caspase-6 [K04396; EC 3.4.22.59]
  casp3a (111663309): caspase-3-like [K02187; EC 3.4.22.56]
  111667597: caspase-3-like [K02187; EC 3.4.22.56]
  111664455: caspase-3-like [K04397; EC 3.4.22.60]
  casp7 (111669656): caspase-7 isoform X1 [K04397; EC 3.4.22.60]
  baxa (111660532): apoptosis regulator BAX [K02159]
  111669314: apoptosis regulator BAX-like [K02159]
  111649156: diablo homolog, mitochondrial-like [K10522]
  111653623: diablo homolog, mitochondrial-like [K10522]
  111653625: diablo homolog, mitochondrial-like [K10522]
  111653415: septin-5-like isoform X1 [K16943]
  septin4a (111647419): septin-5-like isoform X1 [K16943]
  htra2 (111651107): serine protease HTRA2, mitochondrial [K08669; EC 3.4.21.108]
  111673298: cytochrome c-a [K08738]
  111644601: cytochrome c [K08738]
  111648908: cytochrome c-like [K08738]
  apaf1 (111656499): apoptotic protease-activating factor 1 [K02084]
  casp9 (111651602): caspase-9 [K04399; EC 3.4.22.62]
  111655452: perforin-1-like [K07818]
  111655453: perforin-1-like [K07818]
  111655478: perforin-1-like [K07818]
  111660482: perforin-1-like [K07818]
  111672962: perforin-1-like [K07818]
  111672971: perforin-1-like [K07818]
  111672972: perforin-1-like [K07818]
  prf1.5 (111645667): perforin-1-like [K07818]
  111660561: perforin-1-like [K07818]
  111657490: granzyme B(G,H)-like [K01353; EC 3.4.21.79]
  111668761: granzyme B-like [K01353; EC 3.4.21.79]
  111657487: granzyme B(G,H)-like [K01353; EC 3.4.21.79]
  111657488: granzyme B-like [K01353; EC 3.4.21.79]
  111657489: granzyme E-like [K01353; EC 3.4.21.79]
  tuba5 (111661862): tubulin alpha-8 chain-like [K07374]
  111656030: tubulin alpha chain-like [K07374]
  111657708: tubulin alpha-1D chain-like [K07374]
  111644248: tubulin alpha-8 chain-like isoform X1 [K07374]
  111644250: tubulin alpha-1A chain-like [K07374]
  111669382: tubulin alpha-1B chain [K07374]
  111672406: tubulin alpha-1A chain-like [K07374]
  111672452: tubulin alpha-1A chain-like [K07374]
  111672454: tubulin alpha chain-like [K07374]
  111671505: tubulin alpha chain [K07374]
  111671506: tubulin alpha chain-like [K07374]
  111671507: tubulin alpha chain-like [K07374]
  111650100: tubulin alpha-8 chain [K07374]
  mcl1b (111669226): induced myeloid leukemia cell differentiation protein Mcl-1 homolog [K02539]
  actb2 (111647584): actin, cytoplasmic 1 [K05692]
  actb1 (111673001): actin, cytoplasmic 1 [K05692]
  sptan1 (111648090): spectrin alpha chain, non-erythrocytic 1 isoform X1 [K06114]
  111645579: lamin-A-like isoform X1 [K12641]
  lmna (111655682): lamin [K12641]
  lmnb2 (111656945): lamin-B2 [K07611]
  lmnb1 (111648118): lamin-B1 [K07611]
  lmnl3 (111669302): lamin-L(III)-like isoform X1 [K07611]
  parp1 (111650588): poly [ADP-ribose] polymerase 1 [K24070; EC 2.4.2.30]
  parp3 (111652224): poly [ADP-ribose] polymerase 3 [K10798; EC 2.4.2.-]
  parp2 (111668386): poly [ADP-ribose] polymerase 2 isoform X1 [K10798, K28005; EC 2.4.2.-, 2.4.2.30]
  parp4 (111673155): poly [ADP-ribose] polymerase 4 isoform X1 [K10798; EC 2.4.2.-]
  dffa (111670619): DNA fragmentation factor subunit alpha [K02310]
  dffb (111651607): DNA fragmentation factor subunit beta [K02311; EC 3.-.-.-]
  endog (111646078): endonuclease G, mitochondrial [K01173]
  aifm1 (111658297): apoptosis-inducing factor 1, mitochondrial-like isoform X1 [K04727; EC 1.-.-.-]
  ern1 (111667565): serine/threonine-protein kinase/endoribonuclease IRE1 [K08852; EC 2.7.11.1, 3.1.26.-]
  ern2 (111663282): serine/threonine-protein kinase/endoribonuclease IRE1-like isoform X1 [K08852; EC 2.7.11.1, 3.1.26.-]
  traf2a (111647918): TNF receptor-associated factor 2-like [K03173; EC 2.3.2.27]
  111666015: TNF receptor-associated factor 2-like [K03173; EC 2.3.2.27]
  traf2b (111664872): TNF receptor-associated factor 2-like [K03173; EC 2.3.2.27]
  itpr1b (111653189): LOW QUALITY PROTEIN: inositol 1,4,5-trisphosphate receptor type 1-like [K04958]
  111667746: inositol 1,4,5-trisphosphate receptor type 1-like [K04958]
  itpr2 (111655344): inositol 1,4,5-trisphosphate receptor type 2 [K04959]
  itpr3 (111673377): inositol 1,4,5-trisphosphate receptor type 3 isoform X1 [K04960]
  111668118: calpain-1 catalytic subunit-like [K01367; EC 3.4.22.52]
  capn1 (111647234): calpain-1 catalytic subunit-like [K01367; EC 3.4.22.52]
  111647455: calpain-2 catalytic subunit-like [K01367; EC 3.4.22.52]
  111669491: calpain-1 catalytic subunit-like isoform X1 [K01367; EC 3.4.22.52]
  111651024: calpain-1 catalytic subunit-like [K01367; EC 3.4.22.52]
  111649592: calpain-2 catalytic subunit-like [K03853; EC 3.4.22.53]
  111669521: calpain-2 catalytic subunit-like [K03853; EC 3.4.22.53]
  111669522: calpain-2 catalytic subunit-like [K03853; EC 3.4.22.53]
  111658604: calpain-2 catalytic subunit-like [K03853; EC 3.4.22.53]
  eif2ak3 (111646809): eukaryotic translation initiation factor 2-alpha kinase 3 [K08860; EC 2.7.11.1]
  eif2s1b (111661486): eukaryotic translation initiation factor 2 subunit 1 [K03237]
  atf4b (111646360): cyclic AMP-dependent transcription factor ATF-4-like [K04374]
  atf4a (111671828): cyclic AMP-dependent transcription factor ATF-4-like isoform X1 [K04374]
  ddit3 (111659798): DNA damage-inducible transcript 3 protein [K04452]
  ctsbb (111653030): cathepsin B-like [K01363; EC 3.4.22.1]
  ctsba (111668865): cathepsin B-like [K01363; EC 3.4.22.1]
  ctsc (111655299): dipeptidyl peptidase 1 [K01275; EC 3.4.14.1]
  ctsd (111656646): cathepsin D [K01379; EC 3.4.23.5]
  napsa (111646321): cathepsin D-like [K01379; EC 3.4.23.5]
  ctsf (111646489): cathepsin L-like [K01373; EC 3.4.22.41]
  111659106: pro-cathepsin H-like [K01366; EC 3.4.22.16]
  ctsh (111666932): pro-cathepsin H-like [K01366; EC 3.4.22.16]
  111668430: cathepsin K-like [K01371; EC 3.4.22.38]
  111644723: cathepsin K-like [K01371; EC 3.4.22.38]
  111668412: cathepsin K-like [K01371; EC 3.4.22.38]
  ctsk (111669222): cathepsin K-like [K01371; EC 3.4.22.38]
  cts12 (111669110): cathepsin L1-like [K01365; EC 3.4.22.15]
  ctsla (111660948): cathepsin L1 [K01365; EC 3.4.22.15]
  ctsl.1 (111655907): cathepsin L1-like [K01365; EC 3.4.22.15]
  ctso (111648248): cathepsin O [K01374; EC 3.4.22.42]
  111659220: cathepsin S-like [K01368; EC 3.4.22.27]
  ctss2.1 (111669221): cathepsin S-like [K01368; EC 3.4.22.27]
  111658373: cathepsin Z-like [K08568; EC 3.4.18.1]
  ctsz (111667853): cathepsin Z [K08568; EC 3.4.18.1]
  111644680: cathepsin Z-like [K08568; EC 3.4.18.1]
  birc2 (111666176): baculoviral IAP repeat-containing protein 2/3 [K16060]
  xiap (111646416): E3 ubiquitin-protein ligase XIAP isoform X1 [K04725; EC 2.3.2.27]
  birc5b (111668900): baculoviral IAP repeat-containing protein 5.1-A-like [K08731]
  birc5a (111672046): baculoviral IAP repeat-containing protein 5-like [K08731]
  bcl2l11 (111661983): bcl-2-like protein 11 [K16341]
  111649248: Bcl-2-like 1 (apoptosis regulator Bcl-X) [K04570]
  bcl2l1 (111661912): bcl-2-like protein 1 [K04570]
  111649666: apoptosis regulator Bcl-2 [K02161]
  111666676: apoptosis regulator Bcl-2 [K02161]
  bcl2b (111670485): apoptosis regulator Bcl-2 [K02161]
  daxx (111645622): death domain-associated protein 6 [K02308]
  ripk1l (111670509): receptor-interacting serine/threonine-protein kinase 1 isoform X1 [K02861; EC 2.7.11.1]
  111646081: disabled homolog 2-interacting protein-like [K19901]
  dab2ipb (111668037): disabled homolog 2-interacting protein isoform X1 [K19901]
  111661628: mitogen-activated protein kinase kinase kinase 5-like [K04426; EC 2.7.11.25]
  map3k5 (111661471): mitogen-activated protein kinase kinase kinase 5 [K04426; EC 2.7.11.25]
  mapk10 (111656807): mitogen-activated protein kinase 10 isoform X1 [K04440; EC 2.7.11.24]
  mapk8a (111658196): mitogen-activated protein kinase 8-like isoform X1 [K04440; EC 2.7.11.24]
  111664771: mitogen-activated protein kinase 8 [K04440; EC 2.7.11.24]
  mapk9 (111646556): mitogen-activated protein kinase 9-like [K04440; EC 2.7.11.24]
  badb (111666425): bcl2-associated agonist of cell death [K02158]
  jun (111666541): transcription factor AP-1 [K04448]
  jun (111671973): transcription factor AP-1-like isoform X1 [K04448]
  june (111648134): transcription factor AP-1-like [K04448]
  fosab (111653021): proto-oncogene c-Fos-like [K04379]
  111653033: proto-oncogene c-Fos-like [K04379]
  111663204: proto-oncogene c-Fos-like [K04379]
  tp53 (111650698): cellular tumor antigen p53-like [K04451]
  map3k14a (111660531): mitogen-activated protein kinase kinase kinase 14-like [K04466; EC 2.7.11.25]
  map3k14b (111664391): uncharacterized protein LOC111664391 [K04466; EC 2.7.11.25]
  111655428: inhibitor of nuclear factor kappa-B kinase subunit alpha-like [K04467; EC 2.7.11.10]
  111658207: inhibitor of nuclear factor kappa-B kinase subunit alpha-like [K04467; EC 2.7.11.10]
  ikbkb (111665990): inhibitor of nuclear factor kappa-B kinase subunit beta [K07209; EC 2.7.11.10]
  ikbkg (111659926): NF-kappa-B essential modulator isoform X1 [K07210]
  111672507: NF-kappa-B inhibitor alpha-like [K04734]
  nfkbiab (111673714): NF-kappa-B inhibitor alpha [K04734]
  nfkb1 (111665614): LOW QUALITY PROTEIN: nuclear factor NF-kappa-B p105 subunit-like [K02580]
  rela (111670446): transcription factor p65 isoform X1 [K04735]
  ptpn13 (111656787): tyrosine-protein phosphatase non-receptor type 13 isoform X1 [K02374]
  gadd45b (111671627): growth arrest and DNA damage-inducible protein GADD45 beta [K04402]
  gadd45aa (111661237): growth arrest and DNA-damage-inducible protein [K04402]
  gadd45ga (111645124): growth arrest and DNA-damage-inducible protein [K04402]
  gadd45ab (111662605): growth arrest and DNA-damage-inducible protein [K04402]
  111673084: growth arrest and DNA-damage-inducible protein [K04402]
  111669329: growth arrest and DNA-damage-inducible protein [K04402]
  gadd45gb.1 (111669331): growth arrest and DNA-damage-inducible protein [K04402]
  atm (111654570): serine-protein kinase ATM isoform X1 [K04728; EC 2.7.11.1]
  pidd1 (111666979): p53-induced death domain-containing protein 1-like [K10130]
  casp2 (111669846): caspase-2 isoform X1 [K02186; EC 3.4.22.55]
  ngfa (111669009): nerve growth factor-like [K02582]
  ngfb (111662357): nerve growth factor-like [K02582]
  111648761: nerve growth factor-like [K02582]
  ntrk1 (111655673): high affinity nerve growth factor receptor [K03176; EC 2.7.10.1]
  csf2rb (111646334): cytokine receptor common subunit beta [K04738]
  111661265: phosphatidylinositol 4,5-bisphosphate 3-kinase catalytic subunit alpha isoform [K00922; EC 2.7.1.153]
  pik3cd (111670636): phosphatidylinositol 4,5-bisphosphate 3-kinase catalytic subunit delta isoform [K00922; EC 2.7.1.153]
  111671654: phosphatidylinositol 4,5-bisphosphate 3-kinase catalytic subunit alpha isoform-like isoform X1 [K00922; EC 2.7.1.153]
  111673607: phosphatidylinositol 4,5-bisphosphate 3-kinase catalytic subunit alpha isoform-like isoform X1 [K00922; EC 2.7.1.153]
  pik3cb (111668884): phosphatidylinositol 4,5-bisphosphate 3-kinase catalytic subunit beta isoform [K00922; EC 2.7.1.153]
  111651451: phosphoinositide-3-kinase regulatory subunit alpha/beta/delta [K02649]
  pik3r2 (111671089): phosphoinositide-3-kinase regulatory subunit alpha/beta/delta [K02649]
  111670553: phosphoinositide-3-kinase regulatory subunit alpha/beta/delta [K02649]
  pik3r3b (111671597): phosphatidylinositol 3-kinase regulatory subunit gamma isoform X1 [K02649]
  111649932: phosphoinositide-3-kinase regulatory subunit alpha/beta/delta [K02649]
  pik3r1 (111666834): phosphatidylinositol 3-kinase regulatory subunit alpha isoform X1 [K02649]
  pdpk1b (111658643): 3-phosphoinositide-dependent protein kinase 1 [K06276; EC 2.7.11.1]
  akt2 (111665447): RAC-beta serine\/threonine-protein kinase [K04456; EC 2.7.11.1]
  akt3b (111659458): RAC-gamma serine\/threonine-protein kinase-like [K04456; EC 2.7.11.1]
  akt1 (111673263): RAC-alpha serine/threonine-protein kinase isoform X1 [K04456; EC 2.7.11.1]
  111653974: RAC-beta serine\/threonine-protein kinase-like [K04456; EC 2.7.11.1]
  akt3a (111645313): RAC-gamma serine\/threonine-protein kinase [K04456; EC 2.7.11.1]
  hrasa (111661823): GTPase HRas [K02833]
  111649083: GTPase KRas [K07827]
  kras (111655355): GTPase KRas isoform X1 [K07827]
  raf1a (111672203): RAF proto-oncogene serine/threonine-protein kinase isoform X1 [K04366; EC 2.7.11.1]
  map2k1 (111667016): dual specificity mitogen-activated protein kinase kinase 1 isoform X1 [K04368; EC 2.7.12.2]
  map2k2b (111652614): dual specificity mitogen-activated protein kinase kinase 2-like [K04369; EC 2.7.12.2]
  map2k2a (111656372): dual specificity mitogen-activated protein kinase kinase 2 [K04369; EC 2.7.12.2]
  mapk3 (111657703): mitogen-activated protein kinase 1-like [K04371; EC 2.7.11.24]
  mapk1 (111660943): mitogen-activated protein kinase 1 [K04371; EC 2.7.11.24]

[Compounds on the reference map, across all species]
Hydrogen peroxide; Calcium cation; Sphingosine; Phosphatidylinositol-3,4,5-trisphosphate

Name of this pathway: Apoptosis - Seriola lalandi dorsalis (Yellowtail amberjack)
KEGG pathway slal04210
Class: Cellular Processes > Cell growth and death

Apoptosis is a genetically programmed process for the elimination of damaged or redundant cells by activation of caspases (aspartate-specific cysteine proteases). The onset of apoptosis is controlled by numerous interrelating processes. The 'extrinsic' pathway involves stimulation of members of the tumor necrosis factor (TNF) receptor subfamily, such as TNFRI, CD95/Fas or TRAILR (death receptors), located at the cell surface, by their specific ligands, such as TNF-alpha, FasL or TRAIL, respectively. The 'intrinsic' pathway is activated mainly by non-receptor stimuli, such as DNA damage, ER stress, metabolic stress, UV radiation or growth-factor deprivation. The central event in the 'intrinsic' pathway is the mitochondrial outer membrane permeabilization (MOMP), which leads to the release of cytochrome c. These two pathways converge at the level of effector caspases, such as caspase-3 and caspase-7. The third major pathway is initiated by the constituents of cytotoxic granules (e.g. Perforin and Granzyme B) that are released by CTLs (cytotoxic T-cells) and NK (natural killer) cells. Granzyme B, similarly to the caspases, cleaves its substrates after aspartic acid residues, suggesting that this protease has the ability to activate members of the caspase family directly. It is the balance between the pro-apoptotic and anti-apoptotic signals that eventually determines whether cells will undergo apoptosis, survive or proliferate. TNF family of ligands activates anti-apoptotic or cell-survival signals as well as apoptotic signals. NGF and Interleukin-3 promotes the survival, proliferation and differentiation of neurons or hematopoietic cells, respectively. Withdrawal of these growth factors leads to cell death, as described above.

[Related pathways]
  MAPK signaling pathway; Calcium signaling pathway; p53 signaling pathway; Protein processing in endoplasmic reticulum
